# Lipopolysaccharide biosynthesis - Acinetobacter towneri
KEGG pathway atg00540
Organism: Acinetobacter towneri (Prokaryotes > Bacteria > other Gammaproteobacteria > Acinetobacter)
Derived from the reference map by orthology, which does not show that the pathway is active here.
Class: Metabolism > Glycan biosynthesis and metabolism

Lipopolysaccharide (LPS) is the major component of the outer membrane of Gram-negative bacteria consisting of three domains: a hydrophobic anchor called lipid A, a non-repeating core oligosaccharide (OS) and a repetitive glycan polymer called O-antigen or O-polysaccharide (O-PS). The enzymes for the biosynthesis of lipid A are well conserved among Gram-negative bacterial species. The core OS connecting lipid A with O-antigen is divided into inner and outer parts. Five core types, K-12 and R1-R4, are identified in Escherichia coli, with the common inner part composed of Kdo (ketodeoxyoctulosonic acid) and Hep (heptose) residues and the outer part made of various sugar residues. O-antigen is the most variable part used for serotyping of pathogenic Escherichia coli, where about 170 types are known. All three domains are involved in toxicity, pathogenicity, antimicrobial resistance and other activities.

KDO2-lipid A biosynthesis, Raetz pathway, LpxL-LpxM type (module M00060, partly present):
1. UDP-N-acetyl-alpha-D-glucosamine => UDP-3-O-(3-hydroxytetradecanoyl)-N-acetylglucosamine. (3R)-3-Hydroxytetradecanoyl-[acyl-carrier protein] + UDP-N-acetyl-alpha-D-glucosamine <=> Acyl-carrier protein + UDP-3-O-(3-hydroxytetradecanoyl)-N-acetylglucosamine (R04567, EC 2.3.1.129). Catalysed by UDP-N-acetylglucosamine acyltransferase: lpxA (J4G44_08265).
2. UDP-3-O-(3-hydroxytetradecanoyl)-N-acetylglucosamine => UDP-3-O-(3-hydroxytetradecanoyl)-D-glucosamine. UDP-3-O-(3-hydroxytetradecanoyl)-N-acetylglucosamine + H2O <=> UDP-3-O-(3-hydroxytetradecanoyl)-D-glucosamine + Acetate (R04587, EC 3.5.1.108). Catalysed by UDP-3-O-[3-hydroxymyristoyl] N-acetylglucosamine deacetylase: J4G44_01910.
3. UDP-3-O-(3-hydroxytetradecanoyl)-D-glucosamine => UDP-2,3-bis(3-hydroxytetradecanoyl)glucosamine. UDP-3-O-(3-hydroxytetradecanoyl)-D-glucosamine + (3R)-3-Hydroxytetradecanoyl-[acyl-carrier protein] <=> UDP-2,3-bis(3-hydroxytetradecanoyl)glucosamine + Acyl-carrier protein (R04550, EC 2.3.1.191). Catalysed by UDP-3-O-[3-hydroxymyristoyl] glucosamine N-acyltransferase: lpxD (J4G44_08255).
4. UDP-2,3-bis(3-hydroxytetradecanoyl)glucosamine => Lipid X. UDP-2,3-bis(3-hydroxytetradecanoyl)glucosamine + H2O <=> UMP + Lipid X (R04549, EC 3.6.1.54). Catalysed by UDP-2,3-diacylglucosamine hydrolase: J4G44_09410.
5. UDP-2,3-bis(3-hydroxytetradecanoyl)glucosamine + Lipid X => Lipid A disaccharide. UDP-2,3-bis(3-hydroxytetradecanoyl)glucosamine + Lipid X <=> UDP + Lipid A disaccharide (R04606, EC 2.4.1.182). Catalysed by lipid-A-disaccharide synthase: lpxB (J4G44_09270).
6. Lipid A disaccharide => 2,3,2'3'-Tetrakis(3-hydroxytetradecanoyl)-D-glucosaminyl-1,6-beta-D-glucosamine 1,4'-bisphosphate. ATP + Lipid A disaccharide <=> ADP + 2,3,2'3'-Tetrakis(3-hydroxytetradecanoyl)-D-glucosaminyl-1,6-beta-D-glucosamine 1,4'-bisphosphate (R04657, EC 2.7.1.130). Catalysed by tetraacyldisaccharide 4'-kinase: J4G44_08015.
7. 2,3,2'3'-Tetrakis(3-hydroxytetradecanoyl)-D-glucosaminyl-1,6-beta-D-glucosamine 1,4'-bisphosphate => 3-Deoxy-D-manno-octulosonyl-lipid IV(A). 2,3,2'3'-Tetrakis(3-hydroxytetradecanoyl)-D-glucosaminyl-1,6-beta-D-glucosamine 1,4'-bisphosphate + CMP-3-deoxy-D-manno-octulosonate <=> 3-Deoxy-D-manno-octulosonyl-lipid IV(A) + CMP (R04658, EC 2.4.99.12). Catalysed by 3-deoxy-D-manno-octulosonic-acid transferase: J4G44_01825.
8. 3-Deoxy-D-manno-octulosonyl-lipid IV(A) => KDO2-lipid IVA. 3-Deoxy-D-manno-octulosonyl-lipid IV(A) + CMP-3-deoxy-D-manno-octulosonate <=> KDO2-lipid IVA + CMP (R05074, EC 2.4.99.13). Catalysed by 3-deoxy-D-manno-octulosonic-acid transferase: J4G44_01825.
9. KDO2-lipid IVA => Lauroyl-KDO2-lipid IV(A). Dodecanoyl-[acyl-carrier protein] + KDO2-lipid IVA <=> Lauroyl-KDO2-lipid IV(A) + Acyl-carrier protein (R05146, EC 2.3.1.241). Catalysed by Kdo2-lipid IVA lauroyltransferase/acyltransferase: J4G44_04585, J4G44_06675.
10. Lauroyl-KDO2-lipid IV(A) => KDO2-lipid A. Reaction R05075. No gene is listed for this step.

Further reactions:
  KDO2-lipid A => (S)-2-Hydroxymyristate-modified lipid A. KDO2-lipid A + 2-Oxoglutarate + Oxygen <=> (S)-2-Hydroxymyristate-modified lipid A + Succinate + CO2 (R12210, EC 1.14.11.-). Catalysed by beta-hydroxylase: lpxO (J4G44_03890).
  D-Arabinose 5-phosphate => 3-Deoxy-D-manno-octulosonate 8-phosphate. 3-Deoxy-D-manno-octulosonate 8-phosphate + Orthophosphate <=> Phosphoenolpyruvate + D-Arabinose 5-phosphate + H2O (R03254, EC 2.5.1.55). Catalysed by 2-dehydro-3-deoxyphosphooctonate aldolase (KDO 8-P synthase): kdsA (J4G44_09325).
  3-Deoxy-D-manno-octulosonate 8-phosphate => 3-Deoxy-D-manno-octulosonate. 3-Deoxy-D-manno-octulosonate 8-phosphate + H2O <=> 3-Deoxy-D-manno-octulosonate + Orthophosphate (R03350, EC 3.1.3.45). Catalysed by 3-deoxy-D-manno-octulosonate 8-phosphate phosphatase (KDO 8-P phosphatase): J4G44_10000.
  3-Deoxy-D-manno-octulosonate => CMP-3-deoxy-D-manno-octulosonate. CTP + 3-Deoxy-D-manno-octulosonate <=> Diphosphate + CMP-3-deoxy-D-manno-octulosonate (R03351, EC 2.7.7.38). Catalysed by 3-deoxy-manno-octulosonate cytidylyltransferase (CMP-KDO synthetase): kdsB (J4G44_08020).
  Octadecanoyl-[acyl-carrier protein] + H. pylori KDO2-lipid IVA <=> Stearoyl-KDO2-lipid IVA + Acyl-carrier protein (R12193, EC 2.3.1.-). Catalysed by Kdo2-lipid IVA lauroyltransferase/acyltransferase: J4G44_04585, J4G44_06675.
  D-Arabinose 5-phosphate <=> D-Ribulose 5-phosphate (R01530, EC 5.3.1.13). Catalysed by arabinose-5-phosphate isomerase: J4G44_10005.
  3-Deoxy-D-manno-octulosonyl-lipid IV(A) + CMP-3-deoxy-D-manno-octulosonate <=> Di[3-deoxy-D-manno-octulosonyl]-lipid IV(A) + CMP (R06285, EC 2.4.99.13). Catalysed by 3-deoxy-D-manno-octulosonic-acid transferase: J4G44_01825.
